Taurine biosynthesis in Acromyrmex echinatior

Class: Organosulfur biosynthesis. Proteins placed by automatic annotation (unreviewed entries).

Sub-pathway: hypotaurine from L-cysteine
Step 1 of 2: cysteine dioxygenase (EC 1.13.11.20). Genes: G5I_13618 (F4X5I5)
  L-cysteine + O2 = 3-sulfino-L-alanine + H(+) [RHEA:20441]
